Pentose and glucuronate interconversions in unclassified Lachnoclostridium (metagenomic species pangenome msp_0591)
Subsystem of Gut microbiome atlas model msp_0591, a genome-scale metabolic model of unclassified Lachnoclostridium (metagenomic species pangenome msp_0591). It holds 20 reactions.
The model file names no subsystems; reactions are grouped by the subsystem or pathway that their identifiers have in BiGG, VMH, KEGG or MetaCyc, so a group may be only a fragment of its pathway.

1. D-xylose:NADP+ 1-oxidoreductase, EC 1.1.1.179
   NADP + Xylose <-> NADPH + H+ + D-Xylonolactone  (cytosol)

2. ATP:D-ribulose 5-phosphotransferase, EC 2.7.1.16, 2.7.1.47
   ATP + D-Ribulose -> ADP + D-Ribulose5-phosphate  (cytosol)

3. D-Altronate hydro-lyase, EC 4.2.1.7
   D-Altronate -> H2O + 2-keto-3-deoxygluconate  (cytosol)

4. ATP:D-xylulose 5-phosphotransferase, EC 2.7.1.17
   ATP + D-Lyxulose -> ADP + D-Xylulose5-phosphate  (cytosol)

5. L-ribulose-5-phosphate 4-epimerase, EC 5.1.3.4
   L-ribulose-5-phosphate <-> D-Xylulose5-phosphate  (cytosol)

6. L-Arabitol:NAD+ 1-oxidoreductase, EC 1.1.1.21
   NADH + H+ + L-Arabinose -> NAD + L-Lyxitol  (cytosol)

7. L-Arabitol:NADP+ 1-oxidoreductase, EC 1.1.1.21
   NADPH + H+ + L-Arabinose -> NADP + L-Lyxitol  (cytosol)

8. L-Arabinose ketol-isomerase, EC 5.3.1.4
   L-Arabinose <-> L-Ribulose  (cytosol)

9. ATP:L-ribulose 5-phosphotransferase, EC 2.7.1.16
   ATP + L-Ribulose -> ADP + L-ribulose-5-phosphate  (cytosol)

10. D-Mannonate:NAD+ 5-oxidoreductase, EC 1.1.1.57
   NAD + D-Mannonate <-> NADH + H+ + D-Fructuronate  (cytosol)

11. D-Glucuronate ketol-isomerase, EC 5.3.1.12
   Glucuronate <-> D-Fructuronate  (cytosol)

12. D-Altronate:NAD+ 3-oxidoreductase, EC 1.1.1.58
   NAD + D-Altronate <-> NADH + H+ + D-Tagaturonate  (cytosol)

13. D-Galacturonate ketol-isomerase, EC 5.3.1.12
   D-Galacturonate <-> D-Tagaturonate  (cytosol)

14. 3-Dehydro-L-gulonate:NAD+ 2-oxidoreductase, EC 1.1.1.130
   NADH + H+ + 2,3-Dioxo-L-gulonate -> NAD + 3-Dehydro-L-gulonate  (cytosol)

15. 3-Dehydro-L-gulonate:NADP+ 2-oxidoreductase, EC 1.1.1.130
   NADPH + H+ + 2,3-Dioxo-L-gulonate -> NADP + 3-Dehydro-L-gulonate  (cytosol)

16. 5-Dehydro-4-deoxy-D-glucuronate ketol-isomerase, EC 5.3.1.17
   5-Dehydro-4-deoxy-D-glucuronate <-> 2,5-Diketo-3-deoxy-D-gluconate  (cytosol)

17. 2-Dehydro-3-deoxy-D-gluconate:NAD+ 5-oxidoreductase, EC 1.1.1.125, 1.1.1.127
   NADH + H+ + 2,5-Diketo-3-deoxy-D-gluconate -> NAD + 2-keto-3-deoxygluconate  (cytosol)

18. D-mannonate hydro-lyase, EC 4.2.1.8
   D-Mannonate -> H2O + 2-keto-3-deoxygluconate  (cytosol)

19. rxn05122, EC 3.2.1.67
   H2O + Digalacturonate -> 2 D-Galacturonate  (cytosol)

20. beta-D-Glucuronoside glucuronosohydrolase, EC 3.2.1.31
   H2O + Glucuronide -> Alcohol + Glucuronate  (cytosol)